MapMan bin: DNA damage response > nucleotide excision repair (NER) > global genome nucleotide excision repair (GG-NER) > multifunctional centrin (CEN1/2)
Species: Solanum lycopersicum
Database: MapMan bin assignment (MapMan store resource 539)
Identifier: 14.6.1.1
Parent bin: DNA damage response > nucleotide excision repair (NER) > global genome nucleotide excision repair (GG-NER)

Genes assigned to this bin (2):
- LOC101244728 (caltractin)
- LOC101265816 (caltractin)
